A KEGG organism pathway
Organism: Pelagibacterium flavum (Prokaryotes > Bacteria > Alphaproteobacteria > Pelagibacterium)
Genes are placed on KEGG's reference pathway by orthology. The organism may not use every step.

Reactions:
1D-myo-Inositol 3-phosphate => myo-Inositol. 1D-myo-Inositol 3-phosphate + H2O <=> myo-Inositol + Orthophosphate (R01187, EC 3.1.3.25). Catalysed by myo-inositol-1(or 4)-monophosphatase: OF122_04390, OF122_15985.
Inositol 1-phosphate => myo-Inositol. Inositol 1-phosphate + H2O <=> myo-Inositol + Orthophosphate (R01185, EC 3.1.3.25). Catalysed by myo-inositol-1(or 4)-monophosphatase: OF122_04390, OF122_15985.
myo-Inositol <=> 2,4,6/3,5-Pentahydroxycyclohexanone. myo-Inositol + NAD+ <=> 2,4,6/3,5-Pentahydroxycyclohexanone + NADH + H+ (R01183, EC 1.1.1.18). Catalysed by myo-inositol 2-dehydrogenase / D-chiro-inositol 1-dehydrogenase: iolG (OF122_16935).
2,4,6/3,5-Pentahydroxycyclohexanone <=> 3D-3,5/4-Trihydroxycyclohexane-1,2-dione. 2,4,6/3,5-Pentahydroxycyclohexanone <=> 3D-3,5/4-Trihydroxycyclohexane-1,2-dione + H2O (R02782, EC 4.2.1.44). Catalysed by inosose dehydratase: iolE (OF122_16950), OF122_01745.
3D-3,5/4-Trihydroxycyclohexane-1,2-dione => 5-Deoxy-D-glucuronate. 3D-3,5/4-Trihydroxycyclohexane-1,2-dione + H2O <=> 5-Deoxy-D-glucuronate (R08603, EC 3.7.1.22). Catalysed by 3D-(3,5/4)-trihydroxycyclohexane-1,2-dione acylhydrolase (decyclizing): iolD (OF122_16945).
5-Deoxy-D-glucuronate <=> 2-Deoxy-5-keto-D-gluconic acid (R08503, EC 5.3.1.30). Catalysed by 5-deoxy-glucuronate isomerase: iolB (OF122_16955).
2-Deoxy-5-keto-D-gluconic acid => 2-Deoxy-5-keto-D-gluconic acid 6-phosphate. 2-Deoxy-5-keto-D-gluconic acid + ATP <=> 2-Deoxy-5-keto-D-gluconic acid 6-phosphate + ADP (R05661, EC 2.7.1.92). Catalysed by 5-dehydro-2-deoxygluconokinase: iolC (OF122_16940).
3-Oxopropanoate => Acetyl-CoA. 3-Oxopropanoate + CoA + NAD+ <=> Acetyl-CoA + CO2 + NADH + H+ (R00705, EC 1.2.1.18, 1.2.1.27). Catalysed by malonate-semialdehyde dehydrogenase (acetylating) / methylmalonate-semialdehyde dehydrogenase: OF122_05595, OF122_16875.
3-Oxopropanoate => Acetyl-CoA. 3-Oxopropanoate + CoA + NADP+ <=> Acetyl-CoA + CO2 + NADPH + H+ (R00706, EC 1.2.1.18). Catalysed by malonate-semialdehyde dehydrogenase (acetylating) / methylmalonate-semialdehyde dehydrogenase: OF122_05595, OF122_16875.
Glycerone phosphate => D-Glyceraldehyde 3-phosphate. D-Glyceraldehyde 3-phosphate <=> Glycerone phosphate (R01015, EC 5.3.1.1). Catalysed by triosephosphate isomerase (TIM): tpiA (OF122_10865).
myo-Inositol 4-phosphate => myo-Inositol. myo-Inositol 4-phosphate + H2O <=> myo-Inositol + Orthophosphate (R01186, EC 3.1.3.25). Catalysed by myo-inositol-1(or 4)-monophosphatase: OF122_04390, OF122_15985.
1D-chiro-Inositol <=> 1-Keto-D-chiro-inositol. 1D-chiro-Inositol + NAD+ <=> 1-Keto-D-chiro-inositol + NADH + H+ (R09951, EC 1.1.1.369). Catalysed by myo-inositol 2-dehydrogenase / D-chiro-inositol 1-dehydrogenase: iolG.

The pathway described above: Inositol phosphate metabolism - Pelagibacterium flavum
KEGG pathway pem00562
Class: Metabolism > Carbohydrate metabolism
